A KEGG organism pathway
Organism: Bartonella apis (Prokaryotes > Bacteria > Alphaproteobacteria > Bartonella)
Derived from the reference map by orthology, which does not show that the pathway is active here.

Reaction sequence 1:
1. Propanoyl-CoA => (S)-Methylmalonyl-CoA. ATP + Propanoyl-CoA + HCO3- <=> ADP + Orthophosphate + (S)-Methylmalonyl-CoA (R01859, EC 6.4.1.3). Catalysed by acetyl-CoA/propionyl-CoA/long-chain acyl-CoA carboxylase, biotin carboxylase, biotin carboxyl carrier protein: BBC0122_020080.
2. (S)-Methylmalonyl-CoA <=> (R)-Methylmalonyl-CoA. (R)-Methylmalonyl-CoA <=> (S)-Methylmalonyl-CoA (R02765, EC 5.1.99.1). Catalysed by methylmalonyl-CoA/ethylmalonyl-CoA epimerase: BBC0122_000590.
3. (R)-Methylmalonyl-CoA <=> Succinyl-CoA (R00833, EC 5.4.99.2). Catalysed by methylmalonyl-CoA mutase: BBC0122_007450.

Further reactions:
* 3-Oxopropanoate => Acetyl-CoA. 3-Oxopropanoate + CoA + NAD+ <=> Acetyl-CoA + CO2 + NADH + H+ (R00705, EC 1.2.1.18, 1.2.1.27). Catalysed by malonate-semialdehyde dehydrogenase (acetylating) / methylmalonate-semialdehyde dehydrogenase: BBC0122_003920.
* 3-Oxopropanoate => Acetyl-CoA. 3-Oxopropanoate + CoA + NADP+ <=> Acetyl-CoA + CO2 + NADPH + H+ (R00706, EC 1.2.1.18). Catalysed by malonate-semialdehyde dehydrogenase (acetylating) / methylmalonate-semialdehyde dehydrogenase: BBC0122_003920.
* (Z)-But-2-ene-1,2,3-tricarboxylate <=> (2S,3R)-3-Hydroxybutane-1,2,3-tricarboxylate. (2S,3R)-3-Hydroxybutane-1,2,3-tricarboxylate <=> (Z)-But-2-ene-1,2,3-tricarboxylate + H2O (R04425, EC 4.2.1.99). Catalysed by aconitate hydratase A / 2-methylisocitrate dehydratase: BBC0122_002690.
* Propanoyl-CoA <=> Propionyladenylate. Propionyladenylate + CoA <=> AMP + Propanoyl-CoA (R00926, EC 6.2.1.1). Catalysed by acetyl-CoA synthetase: BBC0122_023260.
* Propionyladenylate <=> Propanoate. ATP + Propanoate <=> Diphosphate + Propionyladenylate (R01354, EC 6.2.1.1). Catalysed by acetyl-CoA synthetase: BBC0122_023260.
* Propanoate <=> Propanoyl-CoA. ATP + Propanoate + CoA <=> ADP + Orthophosphate + Propanoyl-CoA (R00920, EC 6.2.1.13). Catalysed by acetate---CoA ligase (ADP-forming): BBC0122_015000.
* Propanoyl phosphate <=> Propanoyl-CoA. Propanoyl-CoA + Orthophosphate <=> Propanoyl phosphate + CoA (R00921, EC 2.3.1.8). Catalysed by phosphate acetyltransferase: BBC0122_023280.
* Enzyme N6-(dihydrolipoyl)lysine => Enzyme N6-(lipoyl)lysine. Enzyme N6-(dihydrolipoyl)lysine + NAD+ <=> Enzyme N6-(lipoyl)lysine + NADH + H+ (R07618, EC 1.8.1.4). Catalysed by dihydrolipoyl dehydrogenase: BBC0122_009320, BBC0122_024480.
* Propanoate <=> Propanoyl phosphate. ATP + Propanoate <=> ADP + Propanoyl phosphate (R01353, EC 2.7.2.1). Catalysed by acetate kinase: BBC0122_023270.
* 3-Oxopropanoate <=> beta-Alanine. L-Alanine + 3-Oxopropanoate <=> Pyruvate + beta-Alanine (R00907, EC 2.6.1.18). Catalysed by beta-alanine--pyruvate transaminase: BBC0122_013220.
* beta-Alanine <=> 3-Oxopropanoate. beta-Alanine + 2-Oxoglutarate <=> 3-Oxopropanoate + L-Glutamate (R00908, EC 2.6.1.19). Catalysed by 4-aminobutyrate aminotransferase: BBC0122_003970; 4-aminobutyrate aminotransferase / (S)-3-amino-2-methylpropionate transaminase / 5-aminovalerate transaminase: BBC0122_004470.
* Acetyl-CoA => Malonyl-CoA. ATP + Acetyl-CoA + HCO3- <=> ADP + Orthophosphate + Malonyl-CoA (R00742, EC 6.4.1.2). Catalysed by acetyl-CoA carboxylase, biotin carboxylase subunit: BBC0122_013170; acetyl-CoA carboxylase carboxyl transferase subunit alpha: BBC0122_000390; acetyl-CoA carboxylase carboxyl transferase subunit beta: BBC0122_001950; acetyl-CoA carboxylase biotin carboxyl carrier protein: BBC0122_013160; acetyl-CoA/propionyl-CoA/long-chain acyl-CoA carboxylase, biotin carboxylase, biotin carboxyl carrier protein: BBC0122_020080.
* (S)-Methylmalonate semialdehyde => Propanoyl-CoA. (S)-Methylmalonate semialdehyde + CoA + NAD+ <=> Propanoyl-CoA + CO2 + NADH + H+ (R00935, EC 1.2.1.27). Catalysed by malonate-semialdehyde dehydrogenase (acetylating) / methylmalonate-semialdehyde dehydrogenase: BBC0122_003920.
* Succinate <=> Succinyl-CoA. ATP + Succinate + CoA <=> ADP + Orthophosphate + Succinyl-CoA (R00405, EC 6.2.1.5). Catalysed by succinyl-CoA synthetase alpha subunit: BBC0122_024530; succinyl-CoA synthetase beta subunit: BBC0122_024540.

Compounds on the reference map, across all species:
Acetyl-CoA; Oxaloacetate; Succinate; Thiamin diphosphate; Malonyl-CoA; Succinyl-CoA; beta-Alanine; Propanoyl-CoA; 2-Oxobutanoate; Glycerone phosphate; Propanoate; (S)-Lactate; 3-Oxopropanoate; (S)-Lactaldehyde; Propanal; Acrylic acid; Methylglyoxal; Propane-1,2-diol; (S)-Methylmalonyl-CoA; Propynoate; Lactoyl-CoA; Propenoyl-CoA; 3-Hydroxypropanoate; (R)-Methylmalonyl-CoA; Methylmalonate; 2-Methylcitrate; beta-Alanyl-CoA; Propanoyl phosphate; (Z)-But-2-ene-1,2,3-tricarboxylate; (2S,3R)-3-Hydroxybutane-1,2,3-tricarboxylate; Hydroxyacetone; 3-Hydroxypropionyl-CoA; Propane-1-ol; Propionyladenylate; 2-Hydroxybutanoic acid; 3-Oxopropionyl-CoA; (S)-Methylmalonate semialdehyde; Enzyme N6-(lipoyl)lysine; Enzyme N6-(dihydrolipoyl)lysine; 2-(alpha-Hydroxypropyl)thiamine diphosphate; Enzyme N6-(S-propyldihydrolipoyl)lysine; 2-Methyl-trans-aconitate

This pathway is Propanoate metabolism - Bartonella apis.
KEGG pathway bapi00640
Class: Metabolism > Carbohydrate metabolism

Related pathways:
* Glycolysis / Gluconeogenesis; Citrate cycle (TCA cycle); Glycine, serine and threonine metabolism; Cysteine and methionine metabolism; Valine, leucine and isoleucine degradation; beta-Alanine metabolism; Pyruvate metabolism; C5-Branched dibasic acid metabolism; Pantothenate and CoA biosynthesis
